Prephenate biosynthesis in Methyloversatilis universalis FAM5

Class: Metabolic intermediate biosynthesis. Proteins placed by automatic annotation (unreviewed entries).

Sub-pathway: prephenate from chorismate
Step 1 of 1: chorismate mutase (EC 5.4.99.5); prephenate dehydratase (EC 4.2.1.51). Genes: METUNv1_02724 (F5REK2)
  chorismate = prephenate [RHEA:13897]
  prephenate + H(+) = 3-phenylpyruvate + CO2 + H2O [RHEA:21648]
